# Coenzyme metabolism > thiamine pyrophosphate biosynthesis > thiazole biosynthesis > biosynthetic protein (Thi4)

Organism: Lotus japonicus
Source: MapMan bin assignment (PLAZA 5.0)

Genes assigned to this bin (2):
- Lj3g0002422
- Lj5g0019245

Identifier: 7.2.2.1
Parent bin: Coenzyme metabolism > thiamine pyrophosphate biosynthesis > thiazole biosynthesis
